Organism: Sutterella megalosphaeroides. Proteins placed by automatic annotation (unreviewed entries).

Member: tRNA-guanosine(34) preQ1 transglycosylase (EC 2.4.2.29). Genes: tgt (SUTMEG_04630, A0A2Z6I8D1)
  7-aminomethyl-7-carbaguanine + guanosine(34) in tRNA = 7-aminomethyl-7-carbaguanosine(34) in tRNA + guanine [RHEA:24104]
Member: S-adenosylmethionine:tRNA ribosyltransferase-isomerase (EC 2.4.99.17). Genes: queA (SUTMEG_04620, A0A2Z6I7Y3)
  7-aminomethyl-7-carbaguanosine(34) in tRNA + S-adenosyl-L-methionine = epoxyqueuosine(34) in tRNA + adenine + L-methionine + 2 H(+) [RHEA:32155]
Member: epoxyqueuosine reductase (EC 1.17.99.6). Genes: queH (SUTMEG_05960, A0A2Z6I8C4)
  epoxyqueuosine(34) in tRNA + AH2 = queuosine(34) in tRNA + A + H2O [RHEA:32159]

Pathway: tRNA-queuosine biosynthesis (trna modification) in Sutterella megalosphaeroides.
